Bacterial secretion system - Yersinia pestis CO92 (biovar Orientalis)
KEGG pathway ype03070
Organism: Yersinia pestis CO92 (biovar Orientalis) (Prokaryotes > Bacteria > Enterobacteria > Yersinia)
Derived from the reference map by orthology, which does not show that the pathway is active here.
Class: Environmental Information Processing > Membrane transport

Genes:
* hasF (YPO0663): ABC-transporter outer membrane component [K12340]
* YPCD1.55: putative type III secretion protein [K03221]
* YPO0260a: putative type III secretion apparatus [K03221]
* YPCD1.41: putative type III secretion protein [K04056]
* YPCD1.42: putative type III secretion protein [K04057]
* YPCD1.36c: putative type III secretion protein [K04059]
* YPCD1.52: putative type III secretion protein [K03219]
* YPO0257: possible type III secretion protein [K03219]
* YPCD1.39c: putative membrane-bound Yop targeting protein [K04058]
* YPCD1.59: putative type III secretion lipoprotein [K03222]
* YPO0263: type III secretion system apparatus lipoprotein [K03222]
* YPCD1.44: putative Yop secretion membrane protein [K03226]
* YPO0270: putative type III secretion apparatus protein [K03226]
* YPCD1.45: putative type III secretion protein [K03227]
* YPO0271: putative type III secretion apparatus protein [K03227]
* YPCD1.46: putative type III secretion protein [K03228]
* YPO0272: putative type III secretion apparatus protein [K03228]
* YPCD1.47: putative type III secretion protein [K03229]
* YPO0273: putative type III secretion apparatus protein [K03229]
* YPCD1.34c: putative membrane-bound Yop protein [K03230]
* YPO0266: secretion system apparatus protein [K03230]
* YPCD1.40: putative Yops secretion ATP synthase [K03224; EC 7.4.2.8]
* YPO0267: putative type III secretion system ATP synthase [K03224; EC 7.4.2.8]
* YPCD1.43: putative type III secretion protein [K03225]
* YPO0269: type III secretion system apparatus protein [K03225]
* YPCD1.61: putative type III secretion protein [K03223]
* YPO0816: general secretion pathway protein D [K02453]
* YPO0805: putative lipoprotein [K02465]
* YPO0817: general secretion pathway protein C [K02452]
* YPO0813: general secretion pathway protein G [K02456]
* YPO0812: general secretion pathway protein H [K02457]
* YPO0811: general secretion pathway protein I [K02458]
* YPO0810: general secretion pathway protein J [K02459]
* YPO0809: general secretion pathway protein K [K02460]
* YPO0808: general secretion pathway protein L [K02461]
* YPO0815: general secretion pathway protein E [K02454; EC 7.4.2.8]
* YPO0806: prepilin peptidase [K02464; EC 3.4.23.43, 2.1.1.-]
* secD (YPO3189): protein-export membrane protein SecD [K03072]
* secF (YPO3188): protein-export membrane protein SecF [K03074]
* prlG (YPO3753): preprotein translocase SecE subunit [K03073]
* secG (YPO3499): protein-export membrane protein [K03075]
* prlA (YPO0229): preprotein translocase SecY subunit [K03076]
* yajC (YPO3190): putative membrane protein [K03210]
* yidC (YPO4102): probable membrane protein [K03217]
* azi (YPO0564): preprotein translocase SecA [K03070; EC 7.4.2.8]
* YPO0563: putative exported protein [K13301]
* ftsY (YPO3814): cell division protein [K03110]
* secB (YPO0067): protein-export protein [K03071]
* ffh (YPO3296): signal recognition particle protein [K03106; EC 3.6.5.4]
* b3836 (YPO3778): Sec-independent protein translocase protein TatA [K03116]
* mtta2 (YPO3777): Sec-independent protein translocase protein TatB [K03117]
* mttB (YPO3776): Sec-independent protein translocase protein TatC [K03118]
* tatE (YPO2597): sec-independent protein translocase protein [K03425]
* YPO2044: putative hemolysin activator protein [K11017]
* hpmB (YPO3720): hemolysin activator protein [K11017]
* YPO3721: hemolysin [K11016]
* YPO2045: putative hemolysin [K11016]
* YPO1387: putative exported protein [K12342]
* YPO1388: putative exported protein [K12342]
* YPO0764: conserved hypothetical protein [K11904]
* YPO1472: conserved hypothetical protein [K11904]
* YPO0970: conserved hypothetical protein [K11904]
* YPO2725: conserved hypothetical protein [K11904]
* YPO3613: putative Rhs accessory genetic element [K11904]
* YPO3606: putative Rhs accessory genetic element [K11904]
* YPO0507: conserved hypothetical protein [K11904]
* YPO3708: conserved hypothetical protein [K11903]
* YPO1470: conserved hypothetical protein [K11903]
* YPO2937: conserved hypothetical protein [K11903]
* YPO0973: conserved hypothetical protein [K11903]
* YPO0502: conserved hypothetical protein [K11903]
* YPO3596: putative lipoprotein [K11906]
* YPO1487: conserved hypothetical protein [K11906]
* YPO2935: putative exported protein [K11906]
* YPO0512: putative lipoprotein [K11906]
* YPO2724: putative membrane protein [K11891]
* YPO3603: putative exported protein [K11891]
* YPO1482: putative membrane protein [K11891]
* YPO0515: putative membrane protein [K11891]
* YPO3598: putative membrane protein [K11892]
* YPO0975: putative membrane protein [K11892]
* YPO1468: putative membrane protein [K11892]
* YPO0514: putative OmpA-family membrane protein [K11892]
* YPO1471: putative ATPase subunit of ATP-dependent protease [K11907]
* clpB5 (YPO2946): Clp ATPase [K11907]
* clpB2 (YPO3599): Clp ATPase [K11907]
* clpB (YPO0506): putative Clp ATPase [K11907]
* clpB3 (YPO0971): Clp ATPase [K11907]
